phosphatidate biosynthesis (yeast)

Organism: Brassica oleracea var. capitata
Source: Boleracea_capitataCyc enzyme list, placed on PMN pathways by enzyme name (computationally predicted pathway/genome database)

Steps:
1. glycerone phosphate + oleoyl-CoA => 1-oleoyl-2-lyso-glycerone phosphate + coenzyme A (EC 2.3.1.42; RXN-15044)
   no enzyme is linked to this step in the database
2. 1-oleoyl-2-lyso-glycerone phosphate + NADPH + H+ => 1-oleoyl-sn-glycerol 3-phosphate + NADP+ (EC 1.1.1.101; RXN-15046)
   enzyme: 1-acyl dihydroxyacetone phosphate reductase, encoded by Bol008764, Bol008037, Bol024637
   follows step 4
3. 1-oleoyl-sn-glycerol 3-phosphate + oleoyl-CoA => bisoleoyl phosphatidate + coenzyme A (EC 2.3.1.51; RXN-15043)
   no enzyme is linked to this step in the database
   follows step 4
4. sn-glycerol 3-phosphate + oleoyl-CoA => 1-oleoyl-sn-glycerol 3-phosphate + coenzyme A (EC 2.3.1.15; RXN-15045)
   no enzyme is linked to this step in the database
   follows step 5
5. glycerone phosphate + NADH + H+ => sn-glycerol 3-phosphate + NAD+ (EC 1.1.1.8; 1.1.1.8-RXN)
   enzyme: Glycerol-3-phosphate dehydrogenase, encoded by Bol023124
   enzyme: glycerol 3-phosphate dehydrogenase, encoded by Bol006932, Bol026395, Bol005118, Bol020545, Bol007696

Genes (9): Bol008764, Bol008037, Bol024637, Bol023124, Bol006932, Bol026395, Bol005118, Bol020545, Bol007696

Identifier: PWY-7411
Pathway class: Phospholipid Biosynthesis
Linked pathways: glycerone phosphate -> glycolysis; bisoleoyl phosphatidate -> phospholipid remodeling (phosphatidate) -> diacylglycerol and triacylglycerol biosynthesis -> CDP-diacylglycerol biosynthesis I
Evidence in the reference record: experimental
References: PMID 22910056, 21275641, 9370313, 10617610, 11544256, 1499720, 19150427, 2542283, 9401016, 10049376, 20332534, 16135509, 16267052, 20016004, 8408076, 1767529, 22090344

Summary (from the reference record of this pathway):
Phosphatidate (PA) is a central metabolite for the biosynthesis of triacylglycerols and major phospholipids such as phosphatidylcholine (PC), phosphatidylethanolamine (PE), phosphatidylserine (PS) and phosphatidylinositol (PI), the latter being synthesized through the metabolization of PA via the CDP-diacylglycerol pathway (see CDP-diacylglycerol biosynthesis I) [PMID 20332534]. Phosphatidate is known to be synthesized in yeast [PMID 10049376, 9401016] and mammals [PMID 9370313] by two pathways, one pathway takes the route via sn-glycerol 3-phosphate (G3P) (see phosphatidate biosynthesis II (the glycerol-3-phosphate pathway)) and the other pathway produces phosphatidate through glycerone phosphate (DHAP) (see phosphatidate biosynthesis I (the dihydroxyacetone pathway)). 

The impact of phosphatidate on the regulation of phospholipid biosynthesis has been under investigation for some time. It could be demonstrated that the transcriptional regulation of gene expression in Saccharomyces cerevisiae is subject to the content of phosphatidate in the cell which controls the biochemistry of enzymes active in the synthesis of phospholipids [PMID 21275641]. The formation of diacylglycerol (DAG), a precursor for triacylglycerol (TAG) and phospholipid biosynthesis, is catalyzed both by the triacylglycerol lipase TGL4 [PMID 16135509] and phosphatidate phosphatase PAH1 [PMID 2542283], the former catalyzing the degradation of TAG and the latter forming DAG by dephosphorylation of phosphatidate (PA). Both enzymes are regulated in their activity through a cyclin-dependent kinase (CDK1/CDC28) which phosphorylates both enzymes resulting in the activation of TGL4 and inactivation of PAH1 indicating their control of the flux in the DAG/TAG pathway, the gateway to phospholipids synthesis [PMID 19150427, 22910056]. 

In the G3P pathway glycerone phosphate is reduced to sn-glycerol 3-phosphate which is catalyzed by the NAD-dependent glycerol-3-phosphate dehydrogenase encoded in yeast by GPD1 [PMID 1499720]. Glycerol-3-phosphate is then the substrate for the two enzymes expressing dual glycerol-3-phosphate O-acyltransferase/dihydroxyacetone phosphate acyltransferase activity, i.e. SCT1p and GPT2p [PMID 11544256] which results in the formation of an lyso-phosphatidate. In the DHAP branch the latter enzymes also catalyze the esterification of glycerone phosphate with a fatty acid forming a lyso-glycerone phosphate which is subsequently reduced by the 1-acyl dihydroxyacetone phosphate reductase encoded by AYR1 [PMID 10617610] yielding the corresponding lyso-phosphatidate. In the last step of the pathway lyso-phosphatidate undergoes another acylation which forms the key product for phospholipid biosynthesis, i.e. phosphatidate. Because of the central metabolic position of phosphatidate it is not unexpected that many of the lyso-phospholipid acyltransferases accept lyso-phosphatidate, e.g. 1-oleoyl-sn-glycerol 3-phosphate as substrate and re-esterify it to the corresponding phosphatidate molecular species, e.g. bisoleoyl phosphatidate with varying efficiency. Besides the triacylglycerol lipases TGL4p [PMID 16135509, 16267052, 20332534] and TGL5p [PMID 16135509, 20016004] which also demonstrated oleoyl-CoA:lysophosphatidate acyltransferase (LPAT) activity the major LPATs in Saccharomyces cerevisiae are SLC1p [PMID 8408076, 1767529] and LOA1p [PMID 22090344] which have both a dual location at the endoplasmatic reticulum and lipid droplets in the yeast cell.
